(R)-mevalonate biosynthesis in Methanobrevibacter woesei

Class: Metabolic intermediate biosynthesis. Proteins placed by automatic annotation (unreviewed entries).

Sub-pathway: (R)-mevalonate from acetyl-CoA
Step 3 of 3: hydroxymethylglutaryl-CoA reductase (NADPH) (EC 1.1.1.34). Genes: mvaA (MBBWO_10210, A0A2U1S7S1)
  (R)-mevalonate + 2 NADP(+) + CoA = (3S)-3-hydroxy-3-methylglutaryl-CoA + 2 NADPH + 2 H(+) [RHEA:15989]
